One subsystem of EMBL GEMs Tenuibacillus multivorans CGMCC 1 3442, a genome-scale metabolic model of Tenuibacillus multivorans CGMCC 1 3442: 3 reactions and 3 genes.
The model file names no subsystems; reactions are grouped by the subsystem or pathway that their identifiers have in BiGG, VMH, KEGG or MetaCyc, so a group may be only a fragment of its pathway.

reaction | equation | compartment | EC | gene rule | PMID
Deoxyadenosine kinase | ATP + Deoxyadenosine → ADP + DAMP + H+ | cytosol | 2.7.1.76 | WP_093855121.1 | -
Deoxyguanosine kinase | ATP + Deoxyguanosine → ADP + DGMP + H+ | cytosol | 2.7.1.113, 2.7.1.145, 2.7.1.74 | WP_093855120.1 | -
Nucleoside diphosphate kinase  ATPIDP | ATP + IDP → ADP + ITP | cytosol | 2.7.4.6 | WP_093857087.1 | -

Genes: WP_093855121.1, WP_093855120.1, WP_093857087.1

Subsystem: Purine metabolism